Organism: Chitinophaga jiangningensis. Proteins placed by automatic annotation (unreviewed entries).

Sub-pathway: protein N(6)-(lipoyl)lysine from octanoyl-[acyl-carrier-protein]
Step 1 of 2: lipoyl(octanoyl) transferase (EC 2.3.1.181). Genes: lipB (SAMN05444266_106457, A0A1M7G9T4)
  octanoyl-[ACP] + L-lysyl-[protein] = N(6)-octanoyl-L-lysyl-[protein] + holo-[ACP] + H(+) [RHEA:17665]
Step 2 of 2: lipoyl synthase (EC 2.8.1.8). Genes: lipA (SAMN05444266_10192, A0A1M6V7N1)
  [[Fe-S] cluster scaffold protein carrying a second [4Fe-4S](2+) cluster] + N(6)-octanoyl-L-lysyl-[protein] + 2 oxidized [2Fe-2S]-[ferredoxin] + 2 S-adenosyl-L-methionine + 4 H(+) = [[Fe-S] cluster scaffold protein] + N(6)-[(R)-dihydrolipoyl]-L-lysyl-[protein] + 4 Fe(3+) + 2 hydrogen sulfide + 2 5'-deoxyadenosine + 2 L-methionine + 2 reduced [2Fe-2S]-[ferredoxin] [RHEA:16585]

Pathway: protein lipoylation via endogenous pathway (protein modification) in Chitinophaga jiangningensis.
